Pathway: Collecting duct acid secretion - Ovis canadensis (bighorn sheep)
KEGG pathway ocan04966
Organism: Ovis canadensis (bighorn sheep) (Eukaryotes > Animals > Mammals > Artiodactyla)
The steps and any description are KEGG's general ones. This genome's genes are matched to them by orthology.
Only part of this genome's gene assignments is listed here.
Class: Organismal Systems > Excretory system

One of the important roles of the collecting duct segment of the kidney nephron is acid secretion. As daily food intake loads acid into the body, urinary acid excretion is essential, and urine pH can drop as low as 4.5. The alpha-intercalated cell of collecting duct is the main responsible for hydrogen secretion into the urine. The carbon dioxide, which is generated in the cells and enters from the blood, is changed to carbonic acid. This carbonic acid is divided into hydrogen ion and bicarbonate ion. Intracellular CA II catalyses the formation of these ions. The hydrogen ion is secreted into the lumen by the luminal H(+)-ATPase. The bicarbonate ion is transported to the blood side by the anion exchanger type 1. Hydrogen ion in the lumen is trapped by urinary buffers. These include ammonium and phosphate.

Genes
* ATP4A (138418715): H+/K+-exchanging ATPase subunit alpha [K01542; EC 7.2.2.19]
* ATP4B (138446822): H+/K+-exchanging ATPase subunit beta [K01543; EC 7.2.2.19]
* ATP6V0D1 (138418564): V-type H+-transporting ATPase subunit d [K02146]
* ATP6V0D2 (138445997): V-type H+-transporting ATPase subunit d [K02146]
* ATP6V1B2 (138432622): V-type H+-transporting ATPase subunit B [K02147]
* ATP6V1B1 (138437074): V-type H+-transporting ATPase subunit B [K02147]
* ATP6V1C2 (138436670): V-type H+-transporting ATPase subunit C [K02148]
* ATP6V1C1 (138446282): V-type H+-transporting ATPase subunit C [K02148]
* ATP6V1D (138443829): V-type H+-transporting ATPase subunit D [K02149]
* 138929922: V-type H+-transporting ATPase subunit D [K02149]
* ATP6V1E2 (138436970): V-type H+-transporting ATPase subunit E [K02150]
* ATP6V1E1 (138437902): V-type H+-transporting ATPase subunit E [K02150]
* ATP6V1F (138439486): V-type H+-transporting ATPase subunit F [K02151]
* ATP6V1G3 (138415786): V-type H+-transporting ATPase subunit G [K02152]
* ATP6V1G2 (138425416): V-type H+-transporting ATPase subunit G [K02152]
* ATP6V1G1 (138433176): V-type H+-transporting ATPase subunit G [K02152]
* ATP6V0E1 (138421694): V-type H+-transporting ATPase subunit e [K02153]
* ATP6V0A2 (138422565): V-type H+-transporting ATPase subunit a [K02154]
* TCIRG1 (138426769): V-type H+-transporting ATPase subunit a [K02154]
* ATP6V0A4 (138438935): V-type H+-transporting ATPase subunit a [K02154]
* ATP6V0A1 (138447588): V-type H+-transporting ATPase subunit a [K02154]
* SLC4A1 (138415251): solute carrier family 4 (anion exchanger), member 1 [K06573]
